Organism: Pongo abelii. Proteins placed by automatic annotation (unreviewed entries).

Sub-pathway: D-fructose 6-phosphate from N-acetylneuraminate
Step 4 of 5: N-acetylglucosamine-6-phosphate deacetylase (EC 3.5.1.25). Genes: AMDHD2 (H2NPU9)
  N-acetyl-D-glucosamine 6-phosphate + H2O = D-glucosamine 6-phosphate + acetate [RHEA:22936]

Not placed at a step:
Member: N-acylglucosamine 2-epimerase (EC 5.1.3.8). Genes: RENBP (A0A2J8RLN0)
  an N-acyl-D-glucosamine = an N-acyl-D-mannosamine [RHEA:19033]

Pathway: N-acetylneuraminate degradation (amino-sugar metabolism) in Pongo abelii.
